Methylglyoxal degradation in Fusarium odoratissimum

Class: Secondary metabolite metabolism. Proteins placed by automatic annotation (unreviewed entries).

Sub-pathway: (R)-lactate from methylglyoxal
Step 2 of 2: hydroxyacylglutathione hydrolase (EC 3.1.2.6). Genes: FOC4_g10011180 (N1RLL7), FOC4_g10005121 (N1RQX5)
  an S-(2-hydroxyacyl)glutathione + H2O = a 2-hydroxy carboxylate + glutathione + H(+) [RHEA:21864]
